# RNA polymerase - Thalassospira sp. GO-4
KEGG pathway thgo03020
Organism: Thalassospira sp. GO-4 (Prokaryotes > Bacteria > Alphaproteobacteria > Thalassospira)
Genes are placed on KEGG's reference pathway by orthology. The organism may not use every step.
Class: Genetic Information Processing > Transcription

Genes:
rpoB (M9H61_00750): (GenBank) DNA-directed RNA polymerase subunit beta [K03043; EC 2.7.7.6]
rpoC (M9H61_00755): (GenBank) DNA-directed RNA polymerase subunit beta' [K03046; EC 2.7.7.6]
M9H61_00905: DNA-directed RNA polymerase subunit alpha [K03040; EC 2.7.7.6]
rpoZ (M9H61_04625): (GenBank) DNA-directed RNA polymerase subunit omega [K03060; EC 2.7.7.6]
